A KEGG organism pathway
Organism: Steroidobacter denitrificans (Prokaryotes > Bacteria > other Gammaproteobacteria > Steroidobacter)
Genes are placed on KEGG's reference pathway by orthology. The organism may not use every step.

Reaction sequence 1
Step 1: D-Fructose 6-phosphate => D-Glucosamine 6-phosphate. L-Glutamine + D-Fructose 6-phosphate <=> L-Glutamate + D-Glucosamine 6-phosphate (R00768, EC 2.6.1.16). Catalysed by glutamine---fructose-6-phosphate transaminase (isomerizing): ACG33_07365, ACG33_15195.
Step 2: D-Glucosamine 6-phosphate <=> alpha-D-Glucosamine 1-phosphate. alpha-D-Glucosamine 1-phosphate <=> D-Glucosamine 6-phosphate (R02060, EC 5.4.2.10). Catalysed by phosphoglucosamine mutase: glmM (ACG33_06855).
Step 3: alpha-D-Glucosamine 1-phosphate => N-Acetyl-alpha-D-glucosamine 1-phosphate. Acetyl-CoA + alpha-D-Glucosamine 1-phosphate <=> CoA + N-Acetyl-alpha-D-glucosamine 1-phosphate (R05332, EC 2.3.1.157). Catalysed by bifunctional UDP-N-acetylglucosamine pyrophosphorylase / glucosamine-1-phosphate N-acetyltransferase: glmU (ACG33_15200).
Step 4: N-Acetyl-alpha-D-glucosamine 1-phosphate => UDP-N-acetyl-alpha-D-glucosamine. UTP + N-Acetyl-alpha-D-glucosamine 1-phosphate <=> Diphosphate + UDP-N-acetyl-alpha-D-glucosamine (R00416, EC 2.7.7.23). Catalysed by bifunctional UDP-N-acetylglucosamine pyrophosphorylase / glucosamine-1-phosphate N-acetyltransferase: glmU.
Step 5: UDP-N-acetyl-alpha-D-glucosamine => UDP-N-acetyl-3-(1-carboxyvinyl)-D-glucosamine. Phosphoenolpyruvate + UDP-N-acetyl-alpha-D-glucosamine <=> UDP-N-acetyl-3-(1-carboxyvinyl)-D-glucosamine + Orthophosphate (R00660, EC 2.5.1.7). Catalysed by UDP-N-acetylglucosamine 1-carboxyvinyltransferase: ACG33_03190.
Step 6: UDP-N-acetyl-3-(1-carboxyvinyl)-D-glucosamine => UDP-N-acetylmuramate. UDP-N-acetylmuramate + NAD+ <=> UDP-N-acetyl-3-(1-carboxyvinyl)-D-glucosamine + NADH + H+ (R03191, EC 1.3.1.98). Catalysed by UDP-N-acetylmuramate dehydrogenase: ACG33_01705. Alternatively: UDP-N-acetylmuramate + NADP+ <=> UDP-N-acetyl-3-(1-carboxyvinyl)-D-glucosamine + NADPH + H+ (R03192, EC 1.3.1.98). Catalysed by UDP-N-acetylmuramate dehydrogenase: ACG33_01705.

Reaction sequence 2
Step 1: alpha-D-Glucose => alpha-D-Glucose 6-phosphate. ATP + alpha-D-Glucose <=> ADP + alpha-D-Glucose 6-phosphate (R01786, EC 2.7.1.2). Catalysed by glucokinase: ACG33_00900.
Step 2: alpha-D-Glucose 6-phosphate <=> D-Glucose 1-phosphate. D-Glucose 1-phosphate <=> alpha-D-Glucose 6-phosphate (R00959, EC 5.4.2.2). Catalysed by phosphoglucomutase: ACG33_04525.
Step 3: D-Glucose 1-phosphate <=> UDP-glucose. UTP + D-Glucose 1-phosphate <=> Diphosphate + UDP-glucose (R00289, EC 2.7.7.9). Catalysed by UTP--glucose-1-phosphate uridylyltransferase: ACG33_07140.

Reaction sequence 3
Step 1: D-Fructose 6-phosphate <=> D-Mannose 6-phosphate. D-Mannose 6-phosphate <=> D-Fructose 6-phosphate (R00772, EC 5.3.1.8). Catalysed by mannose-1-phosphate guanylyltransferase / mannose-6-phosphate isomerase: cpsB (ACG33_04860).
Step 2: D-Mannose 6-phosphate <=> D-Mannose 1-phosphate (R01818, EC 5.4.2.8). Catalysed by phosphomannomutase: ACG33_04865.
Step 3: D-Mannose 1-phosphate <=> GDP-mannose. GTP + D-Mannose 1-phosphate <=> Diphosphate + GDP-mannose (R00885, EC 2.7.7.13). Catalysed by mannose-1-phosphate guanylyltransferase: ACG33_03980; mannose-1-phosphate guanylyltransferase / mannose-6-phosphate isomerase: cpsB.

Reaction sequence 4
Step 1: UDP-glucose => UDP-glucuronate. UDP-glucose + H2O + 2 NAD+ <=> UDP-glucuronate + 2 NADH + 2 H+ (R00286, EC 1.1.1.22). Catalysed by UDPglucose 6-dehydrogenase: ACG33_04855.
Step 2: UDP-glucuronate <=> UDP-D-galacturonate (R01385, EC 5.1.3.6). Catalysed by UDP-glucuronate 4-epimerase: ACG33_04720.

Reaction sequence 5 (genes listed for only part of it)
Step 1: 1,6-Anhydro-N-acetyl-beta-muramate => N-Acetylmuramic acid 6-phosphate. Reaction R12755. No gene is listed for this step.
Step 2: N-Acetylmuramic acid 6-phosphate => N-Acetylmuramate. Reaction R11785. No gene is listed for this step.
Step 3: N-Acetylmuramate => N-Acetylmuramic acid alpha-1-phosphate. N-Acetylmuramate + ATP <=> N-Acetylmuramic acid alpha-1-phosphate + ADP (R11024, EC 2.7.1.221). Catalysed by N-acetylmuramate 1-kinase: ACG33_06285.
Step 4: N-Acetylmuramic acid alpha-1-phosphate => UDP-N-acetylmuramate. N-Acetylmuramic acid alpha-1-phosphate + UTP <=> UDP-N-acetylmuramate + Diphosphate (R11025, EC 2.7.7.99). Catalysed by N-acetyl-alpha-D-muramate 1-phosphate uridylyltransferase: ACG33_06290.

Further reactions
  UDP-glucose <=> UDP-alpha-D-galactose (R00291, EC 5.1.3.2). Catalysed by UDP-glucose 4-epimerase: ACG33_10030.
  UDP-N-acetyl-alpha-D-glucosamine <=> UDP-N-acetyl-D-mannosamine (R00420, EC 5.1.3.14). Catalysed by UDP-N-acetylglucosamine 2-epimerase (non-hydrolysing): ACG33_07395, ACG33_07535.
  N-Acetyl-D-glucosamine => N-Acetyl-alpha-D-glucosamine 1-phosphate. N-Acetyl-D-glucosamine + ATP <=> N-Acetyl-alpha-D-glucosamine 1-phosphate + ADP (R08968, EC 2.7.1.162, 2.7.1.-). Catalysed by N-acetylmuramate 1-kinase: ACG33_06285.
  Chitobiose => N-Acetyl-D-glucosamine. Chitobiose + H2O <=> 2 N-Acetyl-D-glucosamine (R00022, EC 3.2.1.52). Catalysed by beta-N-acetylhexosaminidase: ACG33_09340.
  alpha-D-Glucose 6-phosphate <=> beta-D-Fructose 6-phosphate (R02740, EC 5.3.1.9). Catalysed by glucose-6-phosphate isomerase: pgi (ACG33_04735).
  alpha-D-Glucose 6-phosphate <=> D-Fructose 6-phosphate (R13199, EC 5.3.1.9). Catalysed by glucose-6-phosphate isomerase: pgi.
  D-Glucose 1-phosphate <=> ADP-glucose. ATP + D-Glucose 1-phosphate <=> Diphosphate + ADP-glucose (R00948, EC 2.7.7.27). Catalysed by glucose-1-phosphate adenylyltransferase: glgC (ACG33_12265).
  D-Glucose 1-phosphate <=> CDP-glucose. CTP + D-Glucose 1-phosphate <=> Diphosphate + CDP-glucose (R00956, EC 2.7.7.33). Catalysed by glucose-1-phosphate cytidylyltransferase: ACG33_10070.

Name of this pathway: Amino sugar and nucleotide sugar metabolism - Steroidobacter denitrificans
KEGG pathway sdf00520
Class: Metabolism > Glycan biosynthesis and metabolism

Modules complete in this genome
  UDP-Glc biosynthesis, Glc => UDP-Glc (M00549)
  UDP-GlcNAc biosynthesis, prokaryotes, Fru-6P => UDP-GlcNAc (M00909)
  UDP-MurNAc biosynthesis, Fru-6P => UDP-MurNAc (M00995)
  UDP-GlcA/GalA biosynthesis, UDP-Glc => UDP-GlcA => UDP-GalA (M00999)
  GDP-Man biosynthesis, Fru-6P => GDP-Man (M01000)
